L-kynurenine degradation in Chloroflexus aurantiacus J-10-fl

Class: Amino-acid degradation. Proteins placed by automatic annotation (unreviewed entries).

Sub-pathway: L-alanine and anthranilate from L-kynurenine
Step 1 of 1: kynureninase (EC 3.7.1.3). Genes: kynU (Caur_1258, A9WK35)
  3-hydroxy-L-kynurenine + H2O = 3-hydroxyanthranilate + L-alanine + H(+) [RHEA:25143]
  L-kynurenine + H2O = anthranilate + L-alanine + H(+) [RHEA:16813]
